Complex: Predicted complex ASGR2-LMAN2L-PCDH10-PTGS2 and others
Organism: Homo sapiens
Complex Portal accession: CPX-17406

Components:
ASGR2 (Asialoglycoprotein receptor 2, UniProt P07307)
WARS1 (Tryptophan--tRNA ligase, cytoplasmic, UniProt P23381)
PTGS2 (Prostaglandin G/H synthase 2, UniProt P35354)
SMIM5 (Small integral membrane protein 5, UniProt Q71RC9)
LMAN2L (VIP36-like protein, UniProt Q9H0V9)
TENM3 (Teneurin-3, UniProt Q9P273)
PCDH10 (Protocadherin-10, UniProt Q9P2E7)

hu.MAP: huMAP3_13097.1
Evidence: machine learning method evidence used in automatic assertion (ECO:0008004)